Organism: Caballeronia cordobensis. Proteins placed by automatic annotation (unreviewed entries).

Member: glucose-1-phosphate adenylyltransferase (EC 2.7.7.27). Genes: glgC (AWB70_03894, A0A158HWX6)
  alpha-D-glucose 1-phosphate + ATP + H(+) = ADP-alpha-D-glucose + diphosphate [RHEA:12120]
Member: starch synthase (EC 2.4.1.21). Genes: glgA (AWB70_03893, A0A158HWW6)
  [(1->4)-alpha-D-glucosyl](n) + ADP-alpha-D-glucose = [(1->4)-alpha-D-glucosyl](n+1) + ADP + H(+) [RHEA:18189]
Other members. Genes: glgB (AWB70_04742, A0A158IFW2)

Pathway: glycogen biosynthesis (glycan biosynthesis) in Caballeronia cordobensis.
